Protein translocation > chloroplast > outer envelope TOC translocation system > receptor GTPase (Toc33/Toc34)
Hordeum vulgare, MapMan bin assignment (PLAZA 5.0)

Identifier: 23.1.2.3
Parent bin: Protein translocation > chloroplast > outer envelope TOC translocation system

Genes assigned to this bin (1):
- Horvu_MOREX_4H01G359700
